# Flagellar assembly - Streptomyces drozdowiczii
KEGG pathway sdrz02040
Organism: Streptomyces drozdowiczii (Prokaryotes > Bacteria > Actinomycetota > Streptomyces)
Genes are placed on KEGG's reference pathway by orthology. The organism may not use every step.
Class: Cellular Processes > Cell motility

[Genes]
  NEH16_21955: RNA polymerase sigma factor [K03086]
  whiG (NEH16_08425): RNA polymerase sigma factor WhiG [K02405]
